EMBL GEMs Streptomyces nodosus ATCC 14899, a genome-scale metabolic model of Streptomyces nodosus ATCC 14899: subsystems with one or two reactions
The model file names no subsystems; reactions are grouped by the subsystem or pathway that their identifiers have in BiGG, VMH, KEGG or MetaCyc, so a group may be only a fragment of its pathway.

1 2 Propanediol Catabolism
1. R Propane 1 2 diol dehydratase (12PPDRDH)
   (R)-Propane-1,2-diol → H2O + Propanal  (cytosol)
2. Methylmalonate-semialdehyde dehydrogenase (propanol) (MMSAD2), EC 1.2.1.87
   Coenzyme A + Nicotinamide adenine dinucleotide + Propanal ⇌ H+ + Nicotinamide adenine dinucleotide - reduced + Propanoyl-CoA  (cytosol)
   Genes: CP978_RS31720

Glycolysis
1. Dehydrogluconokinase (2DHGLCK), EC 2.7.1.13
   ATP + 2 H+ + 2-Dehydro-D-gluconate → ADP + 6-Phospho-2-dehydro-D-gluconate  (cytosol)
   Genes: CP978_RS21495
2. Phosphogluconate 2 dehydrogenase (PGLCNDH), EC 1.1.1.43
   Nicotinamide adenine dinucleotide phosphate - reduced + 6-Phospho-2-dehydro-D-gluconate ⇌ 6-Phospho-D-gluconate + 2 H+ + Nicotinamide adenine dinucleotide phosphate  (cytosol)
   Genes: CP978_RS33000

Benzoate degradation
1. 3-oxoadipyl-CoA thiolase (3OXCOAT), EC 2.3.1.174
   Coenzyme A + 3-Oxoadipyl-CoA → Acetyl-CoA + Succinyl-CoA  (cytosol)
   Genes: CP978_RS33090

Urea cycle and metabolism of amino groups
1. 4-Aminobutyraldehyde:NAD+ oxidoreductase (4ABUTD), EC 1.2.1.3
   4-Aminobutanal + H2O + Nicotinamide adenine dinucleotide phosphate → 4-Aminobutanoate + 2 H+ + Nicotinamide adenine dinucleotide phosphate - reduced  (cytosol)
   Genes: exaC

Aminosugars metabolism
1. Phosphoacetylglucosamine mutase (ACGAMPM), EC 5.4.2.3
   N-Acetyl-D-glucosamine 6-phosphate ⇌ N-Acetyl-D-glucosamine 1-phosphate  (cytosol)
   Genes: glmM

Vitamins & Cofactor Biosynthesis
1. [acyl-carrier-protein] phosphodiesterase (ACPpds), EC 3.1.4.14
   Acyl carrier protein + H2O → Apoprotein + H+ + Pantetheine 4'-phosphate  (cytosol)
   Genes: CP978_RS33630

Nucleotides
1. Adenylate kinase (d form) (ADKd)
   DAMP + DATP ⇌ 2 DADP  (cytosol)
   Genes: CP978_RS20220
2. Sulfate adenylyltransferase (SADT), EC 2.7.7.4
   ATP + H+ + Sulfate → Adenosine 5'-phosphosulfate + Diphosphate  (cytosol)
   Genes: CP978_RS26520 and cysD

Purine synthesis
1. Adenosine kinase (ADNK3)
   Adenosine + GTP → AMP + GDP + H+  (cytosol)
   Genes: CP978_RS10435
2. Adenosine kinase (ADNK4)
   Adenosine + DGTP → AMP + DGDP + H+  (cytosol)
   Genes: CP978_RS10435

Coenzymes and prosthetic groups
1. 4 amino 5 hydroxymethyl 2 methylpyrimidine synthetase (AHMMPS_1)
   5-amino-1-(5-phospho-D-ribosyl)imidazole + H2O → 4-Amino-5-hydroxymethyl-2-methylpyrimidine + Glycolaldehyde + 0.5 O2 + Phosphate  (cytosol)
   Genes: thiC
2. Biotin synthase (BTS_1), EC 2.8.1.6
   Dethiobiotin + 2 Sulfur → Biotin + H+ + Hydrogen sulfide  (cytosol)
   Genes: bioB

IMP Biosynthesis
1. Phosphoribosylaminoimidazole carboxylase (AIRCr), EC 4.1.1.21
   5-amino-1-(5-phospho-D-ribosyl)imidazole + CO2 ⇌ 5-amino-1-(5-phospho-D-ribosyl)imidazole-4-carboxylate + H+  (cytosol)
   Genes: (CP978_RS14085 and WP_052454116.1) or (WP_043440854.1 and WP_052454116.1)

Purine metabolism
1. Allantoin transport in via proton symport (ALLTNt2r)
   Allantoin [extracellular space] + H+ [extracellular space] ⇌ Allantoin [cytosol] + H+ [cytosol]
   Genes: CP978_RS26970
2. Nucleoside diphosphate kinase  ATPIDP (NDPK9), EC 2.7.4.6
   ATP + IDP → ADP + ITP  (cytosol)
   Genes: ndk

Ubiquinone Biosynthesis
1. S-adenosylmethione:2-demthylmenaquinone methyltransferase (menaquinone 8) (AMMQT8)
   2-Demethylmenaquinone 8 + S-Adenosyl-L-methionine + H+ → S-Adenosyl-L-homocysteine + Menaquinol 8  (cytosol)
   Genes: CP978_RS19555

ATP-driven transport
1. L-arginine transport via ABC system (ARGabc), EC 3.6.3.21
   ATP [cytosol] + H2O [cytosol] + L-Arginine [extracellular space] → ADP [cytosol] + L-Arginine [cytosol] + H+ [cytosol] + Phosphate [cytosol]
   Genes: CP978_RS09015 and ehuC and CP978_RS22695
2. L-lysine transport via ABC system (LYSabc), EC 3.6.3.21
   ATP [cytosol] + H2O [cytosol] + L-Lysine [extracellular space] → ADP [cytosol] + H+ [cytosol] + L-Lysine [cytosol] + Phosphate [cytosol]
   Genes: CP978_RS30015

Butanoate metabolism
1. R R  butanediol dehydrogenase (BTDD_RR), EC 1.1.1.4
   Nicotinamide adenine dinucleotide + R R 2 3 Butanediol ⇌ H+ + Nicotinamide adenine dinucleotide - reduced + R Acetoin  (cytosol)
   Genes: CP978_RS04900
2. HCO3 equilibration reaction (HCO3E), EC 4.2.1.1
   CO2 + H2O ⇌ H+ + Bicarbonate  (cytosol)
   Genes: CP978_RS10145 or CP978_RS15745 or CP978_RS34300 (can also be spontaneous)

Secondary transporters
1. 2-dehydro-3-deoxy-D-gluconate transport via proton symport, reversible (DDGLCNt2r)
   2-Dehydro-3-deoxy-D-gluconate [extracellular space] + H+ [extracellular space] ⇌ 2-Dehydro-3-deoxy-D-gluconate [cytosol] + H+ [cytosol]
2. D sorbitol transport in via proton symport (SBTt2)
   H+ [extracellular space] + D-Sorbitol [extracellular space] → H+ [cytosol] + D-Sorbitol [cytosol]

Folate biosynthesis
1. Dihydroneopterin aldolase (DHNPA_1)
   Dihydroneopterin → Glycolaldehyde + 2 Amino 4 hydroxy 6 hydroxymethyl 7 8 dihydropteridine  (cytosol)
   Genes: WP_079162213.1

UTP/CTP de novo Synthesis
1. DHORD3, EC 1.3.3.1
   (S)-Dihydroorotate + Menaquinone 6 ⇌ Orotate + Menaquinol 6  (cytosol)
   Genes: CP978_RS06970

Riboflavin metabolism
1. GTP cyclohydrolase II (GTPCII)
   GTP + 3 H2O → Formate + 2 H+ + Diphosphate + 2 5 Diamino 6 hydroxy 4 5 phosphoribosylamino pyrimidine  (cytosol)
   Genes: ribA or ribA
2. Diaminohydroxyphosphoribosylaminopyrimidine deaminase (DHPPDA)
   H+ + H2O + 2 5 Diamino 6 hydroxy 4 5 phosphoribosylamino pyrimidine → 5-Amino-6-(5'-phosphoribosylamino)uracil + Ammonium  (cytosol)

Fatty acid synthesis
1. Fatty acid biosynthesis (n-C20:0) (FASC200ACP)
   3 H+ + Malonyl-[acyl-carrier protein] + 2 Nicotinamide adenine dinucleotide phosphate - reduced + Octadecanoyl-ACP (n-C18:0ACP) → Acyl carrier protein + CO2 + H2O + 2 Nicotinamide adenine dinucleotide phosphate + Eicosanoyl-ACP (n-C20:0)  (cytosol)

Methane metabolism
1. Formate dehydrogenase (FDH), EC 1.2.1.2
   Formate + Nicotinamide adenine dinucleotide → CO2 + Nicotinamide adenine dinucleotide - reduced  (cytosol)
   Genes: CP978_RS09700 and fdhD

Iron uptake and metabolism
1. Flavodoxin reductase (NADPH) (FLDR2)
   2 Flavodoxin semi oxidized + Nicotinamide adenine dinucleotide phosphate - reduced → 2 Flavodoxin reduced + H+ + Nicotinamide adenine dinucleotide phosphate  (cytosol)

Respiratory chain
1. FRDO, EC 1.18.1.2
   Nicotinamide adenine dinucleotide phosphate + Reduced ferredoxin ⇌ H+ + Nicotinamide adenine dinucleotide phosphate - reduced + Oxidized ferredoxin  (cytosol)
   Genes: CP978_RS19735 and CP978_RS19740
2. LDH D1 (LDH_D1)
   D-Lactate + Menaquinone 6 → Pyruvate + Menaquinol 6  (cytosol)

One carbon pool by folate
1. Glycine cleavage complex (GCCb), EC 2.1.2.10
   5,6,7,8-Tetrahydrofolate + S Aminomethyldihydrolipoylprotein → 5,10-Methylenetetrahydrofolate + Ammonium + Dihydrolipolprotein  (cytosol)
   Genes: gcvT

Glyoxylate and dicarboxylate metabolism
1. Glycolate oxidase (GLYCTO1), EC 1.1.3.15
   Glycolate + O2 → Glyoxylate + Hydrogen peroxide  (cytosol)
   Genes: CP978_RS13535
2. Glyoxylate oxidase (GLXO1)
   Glyoxylate + H2O + Nicotinamide adenine dinucleotide → 2 H+ + Nicotinamide adenine dinucleotide - reduced + Oxalate  (cytosol)
   Genes: CP978_RS18855 or CP978_RS21120 or exaC

Calvin cycle/Pentose phosphate pathway
1. Glyoxalase I; Ni-dependent (GLYOX_1), EC 4.4.1.5
   (R)-S-Lactoylglutathione ⇌ Reduced glutathione + Methylglyoxal  (cytosol)

Glutathione metabolism
1. Glutathione peridoxase (GTHPi), EC 1.11.1.9
   2 Reduced glutathione + Hydrogen peroxide → Oxidized glutathione + 2 H2O  (cytosol)
   Genes: CP978_RS15140
2. 5-Oxoproline amidohydrolase (ATP-hydrolysing) (ir) (OPAH), EC 3.5.2.9
   ATP + 2 H2O + 5-Oxoproline → ADP + L-Glutamate + H+ + Phosphate  (cytosol)
   Genes: CP978_RS06620

Terpenoid backbone biosynthesis
1. Hydroxymethylglutaryl-CoA lyase (HMGL), EC 4.1.3.4
   Hydroxymethylglutaryl CoA → Acetoacetate + Acetyl-CoA  (cytosol)
   Genes: CP978_RS12900

Energy Metabolism
1. Hydrogenase (menaquinone8: 2 protons) (HYD2)
   2 H+ [cytosol] + H2 [cytosol] + Menaquinone 8 [cytosol] → Menaquinol 8 [cytosol] + 2 H+ [extracellular space]
   Genes: CP978_RS04795 and CP978_RS04800
2. NADH dehydrogenase (NADHDH)
   3 H+ [cytosol] + Nicotinamide adenine dinucleotide - reduced [cytosol] + Ubiquinone [cytosol] → Nicotinamide adenine dinucleotide [cytosol] + 2 H+ [extracellular space] + Ubiquinol [cytosol]
   Genes: CP978_RS12050 or WP_043448006.1

Channel-type facilitator
1. Potassium transport out via proton antiport (Kt3r)
   Potassium [cytosol] + H+ [extracellular space] → H+ [cytosol] + Potassium [extracellular space]
   Genes: CP978_RS26705

Laminarine Metabolism
1. Laminaribiase (LMN2)
   H2O + Laminaribiose → 2 D-Glucose  (cytosol)
   Genes: CP978_RS11540 or WP_043448131.1
2. Laminarinase (extracellular) (LMNe)
   14 H2O + Laminarin (n=30 repeat units, beta -1,3 glc) → 15 Laminaribiose  (extracellular space)
   Genes: CP978_RS04380

Inositol phosphate metabolism
1. Myo Inositol 1 phosphate synthase (MI1PS), EC 5.5.1.4
   D-Glucose 6-phosphate → 1D-myo-Inositol 1-phosphate  (cytosol)
   Genes: CP978_RS17345

Inositol Metabolism
1. Methylmalonate-semialdehyde dehydrogenase (malonic semialdehyde) (MMSAD3), EC 1.2.1.27
   Coenzyme A + Malonate semialdehyde + Nicotinamide adenine dinucleotide → Acetyl-CoA + CO2 + Nicotinamide adenine dinucleotide - reduced  (cytosol)
   Genes: mmsA or CP978_RS31720

Sugar Metabolism
1. MOTS
   Maltoheptaose → Maltooligosyltrehalose  (cytosol)
   Genes: treY
2. MOTH
   H2O + Maltooligosyltrehalose → Maltopentaose + Trehalose  (cytosol)
   Genes: treZ

Nicotinate and nicotinamide metabolism
1. NAPRTase (NAPRT), EC 2.4.2.11
   H+ + Nicotinate + 5-Phospho-alpha-D-ribose 1-diphosphate → Nicotinate D-ribonucleotide + Diphosphate  (cytosol)
   Genes: CP978_RS06105

Other
1. Ammomnium proton dissociation (NH3c)
   H+ + Ammonia ⇌ Ammonium  (cytosol)
   Genes: none (spontaneous)

NAD Metabolism
1. Nicotinamide ribonucleotide phosphohydrolase (NMNHYD), EC 3.1.3.5
   H2O + NMN → Phosphate + N Ribosylnicotinamide C11H15N2O5  (cytosol)

Biomass and maintenance functions
1. Nucleoside-triphosphatase (ATP) (NTP1), EC 3.6.4.9
   ATP + H2O → ADP + H+ + Phosphate  (cytosol)
   Genes: arc or rsgA or rsgA or dnaK
2. ATP maintenance requirement (ATPM), EC 3.6.1.15, 3.6.1.3, 3.6.1.5
   ATP + H2O → ADP + H+ + Phosphate  (cytosol)
   Genes: none (spontaneous)

Nitrite metabolism
1. NTRARz
   Nitrate + Reduced thioredoxin → H2O + Nitrite + Oxidized thioredoxin  (cytosol)
   Genes: CP978_RS21645

Photorespiration/Glyoxylate Degredation
1. Oxalate decarboxylase (OXADC), EC 4.1.1.2
   H+ + Oxalate → CO2 + Formate  (cytosol)
   Genes: CP978_RS01465

Aromatic Acid Breakdown
1. Phenylacetic acid transport via outer membrane porin (PACt1)
   Phenylacetic acid [extracellular space] ⇌ Phenylacetic acid [periplasm]
   Genes: CP978_RS12485 or CP978_RS13220

Gluconeogenesis
1. Pyruvate dehydrogenase (lipoamide) (PDHa), EC 1.2.4.1
   H+ + Pyruvate + Lipoamide → CO2 + S-Acetyldihydrolipoamide  (cytosol)
   Genes: pdhA and CP978_RS17710
2. Pyruvate dehydrogenase (dihydrolipoamide) reversible (PDHbr), EC 2.3.1.12
   Coenzyme A + S-Acetyldihydrolipoamide ⇌ Acetyl-CoA + Dihydrolipoamide  (cytosol)

Respiration
1. Polyphosphate kinase (PPK2r)
   ATP + Diphosphate → ADP + Inorganic triphosphate  (cytosol)
   Genes: ppk2 or WP_079162175.1
2. Polyphosphate kinase (PPKr)
   ATP + Phosphate → ADP + Diphosphate  (cytosol)
   Genes: ppk2

CoA Biosynthesis
1. 4'-Phosphopantothenate:L-cysteine ligase (PPNCL3), EC 6.3.2.5
   D-4'-Phosphopantothenate + ATP + L-Cysteine → N-((R)-4-Phosphopantothenoyl)-L-cysteine + AMP + H+ + Diphosphate  (cytosol)
   Genes: coaBC

Vitamin B6 metabolism
1. Pyridoxine oxidase (PYDXNO), EC 1.4.3.5
   O2 + Pyridoxine → Hydrogen peroxide + Pyridoxal  (cytosol)
   Genes: pdxH

Pyridoxine Metabolism
1. Pyridoxal oxidase (PYDXO), EC 1.4.3.5
   2 Hydrogen peroxide + Pyridoxamine → 2 H2O + Ammonium + 0.5 O2 + Pyridoxal  (cytosol)
   Genes: pdxH

Alternate Carbon source
1. Raffinose hydrolase (RAFHpp), EC 3.2.1.26
   H2O + Raffinose → D-Fructose + Melibiose  (periplasm)

Cofactor Metabolism
1. SHCHF2
   Fe2+ + Sirohydrochlorin 2 → 2 H+ + Siroheme  (cytosol)
   Genes: cobA

Alanine, aspartate and glutamate metabolism
1. Serine-pyruvate aminotransferase (SPTc), EC 2.6.1.51
   Pyruvate + L-Serine ⇌ L-Alanine + Hydroxypyruvate  (cytosol)
   Genes: WP_043448310.1

Oxidoreduction of electron transfer metabolites
1. Succinyl-coA reductase (NADPH) (SSCOARy), EC 1.2.1.76
   H+ + Nicotinamide adenine dinucleotide phosphate - reduced + Succinyl-CoA ⇌ Coenzyme A + Nicotinamide adenine dinucleotide phosphate + Succinic semialdehyde  (cytosol)
   Genes: WP_079161939.1

Cofactor and Prosthetic Group Metabolism
1. Hydrogen peroxide reductase (thioredoxin) (THIORDXi), EC 1.11.1.16
   Hydrogen peroxide + Reduced thioredoxin → 2 H2O + Oxidized thioredoxin  (cytosol)
   Genes: CP978_RS15140 or (trxA and bcp) or (bcp and trxA) or (bcp and CP978_RS23300)

Tryptophan metabolism
1. Tryptophan transaminase (TRPTA), EC 2.6.1.27
   2-Oxoglutarate + L-Tryptophan ⇌ L-Glutamate + Indolepyruvate  (cytosol)
   Genes: CP978_RS03725 or CP978_RS06695 or CP978_RS19315

UREA CYCLE
1. Urease (UREA), EC 3.5.1.5
   2 H+ + H2O + Urea → CO2 + 2 Ammonium  (cytosol)
   Genes: CP978_RS30860 and CP978_RS30865 and ureC